Clusters of the STRING functional association network
Organism: Rhodococcus rhodochrous

Mixed, incl. SMI1 / KNR4 family, and Polyamine biosynthetic process: GCA_000716895_02462, GCA_000716895_02463, GCA_000716895_02464, GCA_000716895_04116, GCA_000716895_04117
Mixed, incl. Predicted metal-dependent hydrolase, and Bacterial regulatory proteins, tetR family: GCA_000716895_01728, GCA_000716895_01729, NCTC630_03836, NCTC630_03835, GCA_000716895_03729
Mixed, incl. Dinitrosyl-iron complex binding, and Sigma factor: GCA_000716895_00491, GCA_000716895_00492, GCA_000716895_00493, GCA_000716895_00494, GCA_000716895_00495, GCA_000716895_00496, GCA_000716895_00526, GCA_000716895_00527, whiB-2, GCA_000716895_00722, GCA_000716895_00723, sigE_3, GCA_000716895_00725, whiB-3, GCA_000716895_00961, GCA_000716895_02977, GCA_000716895_03003, GCA_000716895_03004, GCA_000716895_06041
Mixed, incl. Dinitrosyl-iron complex binding, and Diacylglycerol kinase catalytic domain (presumed): GCA_000716895_00526, GCA_000716895_00527, whiB-2, GCA_000716895_00723, sigE_3, GCA_000716895_00725, whiB-3, GCA_000716895_00961, GCA_000716895_02977, GCA_000716895_06041
Dinitrosyl-iron complex binding, and Diacylglycerol kinase catalytic domain (presumed): GCA_000716895_00526, GCA_000716895_00527, whiB-2, GCA_000716895_02977, GCA_000716895_06041
Sigma factor, and Dinitrosyl-iron complex binding: GCA_000716895_00723, sigE_3, GCA_000716895_00725, whiB-3, GCA_000716895_00961
Mixed, incl. Zincin-like metallopeptidase, and ABC1 atypical kinase-like domain: GCA_000716895_00491, GCA_000716895_00492, GCA_000716895_00493, GCA_000716895_00494, GCA_000716895_00495, GCA_000716895_00496
Structural constituent of ribosome, and RNA polymerase: rplT, GCA_000716895_00252, rpsI, rplM, GCA_000716895_00764, rplQ, rpoA, rpsD, rpsK, rpsM, rpmJ, infA, map-1, GCA_000716895_00773, secY, rplO, rpmD, rpsE, rplR, GCA_000716895_00779, rpsH, rpsN1, rplE, rplX, rplN, rpsQ, rpmC, rplP, rpsC, rplV, rpsS, rplB, rplW, rplD, rplC, rpsJ, rplU, rpmA, rpsT, GCA_000716895_02389, tuf, fusA_2, rpsG, rpsL, rpoC, rpoB_2, rplL, rplJ, rplA, rplK, GCA_000716895_05356, rpmG_1, rpsB, rplS, RpmB, rpsF
Mixed, incl. Protein glycosylation, and Host cell surface binding: GCA_000716895_00326, GCA_000716895_00973, GCA_000716895_01531, GCA_000716895_04634, GCA_000716895_04635, GCA_000716895_04637, GCA_000716895_04638, GCA_000716895_04639
Structural constituent of ribosome: rplT, rpsI, rplM, rplQ, rpoA, rpsD, rpsK, rpsM, rpmJ, secY, rplO, rpmD, rpsE, rplR, GCA_000716895_00779, rpsH, rpsN1, rplE, rplX, rplN, rpsQ, rpmC, rplP, rpsC, rplV, rpsS, rplB, rplW, rplD, rplC, rpsJ, rplU, rpmA, rpsT, GCA_000716895_02389, tuf, fusA_2, rpsG, rpsL, rpoC, rpoB_2, rplL, rplJ, rplA, rplK, GCA_000716895_05356, rpmG_1, rpsB, rplS, RpmB, rpsF
Mixed, incl. Oxidoreductase activity, acting on a sulfur group of donors, quinone or similar compound as acceptor, and Endonuclease: GCA_000716895_04077, GCA_000716895_04078, GCA_000716895_04079, GCA_000716895_04080, GCA_000716895_04081
BetI-type transcriptional repressor, C-terminal, and AFG1-like ATPase: GCA_000716895_01766, GCA_000716895_01767, GCA_000716895_02898, GCA_000716895_02899, GCA_000716895_03853, GCA_000716895_06098
Structural constituent of ribosome: rplT, rpsI, rplM, rplQ, rpoA, rpsD, rpsK, rpsM, rpmJ, secY, rplO, rpmD, rpsE, rplR, GCA_000716895_00779, rpsH, rplE, rplX, rplN, rpsQ, rpmC, rplP, rpsC, rplV, rpsS, rplB, rplW, rplD, rplC, rpsJ, rplU, rpmA, rpsT, tuf, fusA_2, rpsG, rpsL, rpoC, rpoB_2, rplL, rplJ, rplA, rplK, rpsB, rplS, rpsF
Structural constituent of ribosome: rplQ, rpoA, rpsD, rpsK, rpsM, rpmJ, secY, rplO, rpmD, rpsE, rplR, GCA_000716895_00779, rpsH, rplE, rplX, rplN, rpsQ, rpmC, rplP, rpsC, rplV, rpsS, rplB, rplW, rplD, rplC, rpsJ, tuf, fusA_2, rpsL, rpoC, rpoB_2, rplL, rplJ, rplK
Mixed, incl. YceI-like domain, and SPW repeat: rbpA, GCA_000716895_01360, GCA_000716895_02054, GCA_000716895_02217, GCA_000716895_02218, GCA_000716895_02219, GCA_000716895_02220, GCA_000716895_02221, GCA_000716895_03035, GCA_000716895_03891, GCA_000716895_03892, GCA_000716895_03893, GCA_000716895_03894, GCA_000716895_05286, GCA_000716895_05288
YceI-like domain, and RNA polymerase core enzyme binding: rbpA, GCA_000716895_01360, GCA_000716895_02054, GCA_000716895_03035, GCA_000716895_03893
Structural constituent of ribosome: rplQ, rpoA, rpsD, rpsK, rpsM, rpmJ, secY, rplO, rpmD, rplR, GCA_000716895_00779, rpsH, rplE, rplX, rplN, rpsQ, rpmC, rplP, rpsC, rplV, rpsS, rplB, rplW, rplD, rplC, rpsJ, tuf, rplK
Structural constituent of ribosome: rplQ, rpoA, rpsD, rpsK, rpsM, rpmJ, secY, rpmD, rplR, rpsH, rplE, rplN, rpsQ, rpmC, rplP, rpsC, rplV, rplB, rplW, rplD, rplC, rpsJ
Mixed, incl. Spermidine metabolic process: GCA_000716895_02217, GCA_000716895_02218, GCA_000716895_02219, GCA_000716895_02220, GCA_000716895_02221
Structural constituent of ribosome: rpsK, rpmJ, secY, rplR, rplN, rpsQ, rpmC, rpsC, rplV, rplB, rplW, rplD, rpsJ
Mostly uncharacterized, incl. Copper ion binding, and RNase_H superfamily: GCA_000716895_00969, GCA_000716895_00970, GCA_000716895_00971, GCA_000716895_00972, GCA_000716895_03088, GCA_000716895_03089, GCA_000716895_03090, espR_2, GCA_000716895_03092, GCA_000716895_03093, GCA_000716895_04247, GCA_000716895_04248, GCA_000716895_04249, GCA_000716895_04250, GCA_000716895_04251, GCA_000716895_04252, GCA_000716895_04253, GCA_000716895_04254, GCA_000716895_04255
Mostly uncharacterized, incl. RNase_H superfamily, and Response to copper ion: GCA_000716895_00969, GCA_000716895_00970, GCA_000716895_00971, GCA_000716895_00972, GCA_000716895_04247, GCA_000716895_04248, GCA_000716895_04249, GCA_000716895_04250, GCA_000716895_04251, GCA_000716895_04252, GCA_000716895_04253, GCA_000716895_04254, GCA_000716895_04255
Mixed, incl. RNase_H superfamily, and Response to copper ion: GCA_000716895_04247, GCA_000716895_04248, GCA_000716895_04249, GCA_000716895_04250, GCA_000716895_04251, GCA_000716895_04252
Mixed, incl. IrrE N-terminal-like domain, and Inhibition of nitric oxide production: GCA_000716895_03088, GCA_000716895_03089, GCA_000716895_03090, espR_2, GCA_000716895_03092, GCA_000716895_03093
Mixed, incl. Helicase conserved C-terminal domain, and AAA ATPase domain: GCA_000716895_02299, NCTC630_05117, GCA_000716895_02301, GCA_000716895_02876, NCTC630_04403, GCA_000716895_02879, GCA_000716895_02880, GCA_000716895_02881, GCA_000716895_02882, GCA_000716895_02883, GCA_000716895_03229
Mixed, incl. Helicase conserved C-terminal domain: GCA_000716895_02876, NCTC630_04403, GCA_000716895_02879, GCA_000716895_02881, GCA_000716895_02882, GCA_000716895_02883
DNA primase activity, and Coiled coil: GCA_000716895_05791, GCA_000716895_05794, GCA_000716895_05798, GCA_000716895_05799, GCA_000716895_05800
Mixed, incl. Calcineurin-like phosphoesterase superfamily domain, and Universal stress protein family: GCA_000716895_02000, GCA_000716895_02597, GCA_000716895_02598, GCA_000716895_02599, GCA_000716895_05999
Mixed, incl. Vacuole, and Gas vesicle synthesis protein GvpL/GvpF: GCA_000716895_00138, GCA_000716895_00814, GCA_000716895_00815, GCA_000716895_00816, GCA_000716895_00817, GCA_000716895_00818, GCA_000716895_00819, GCA_000716895_00820, GCA_000716895_00821, GCA_000716895_00822, GCA_000716895_00823, GCA_000716895_00824, GCA_000716895_00926, GCA_000716895_02547, GCA_000716895_02548, GCA_000716895_02549, GCA_000716895_02550, GCA_000716895_02600
Vacuole, and Gas vesicle synthesis protein GvpL/GvpF: GCA_000716895_00814, GCA_000716895_00815, GCA_000716895_00816, GCA_000716895_00817, GCA_000716895_00818, GCA_000716895_00819, GCA_000716895_00820, GCA_000716895_00821, GCA_000716895_00822, GCA_000716895_00823
Mixed, incl. Vacuole, and Gas vesicle synthesis protein GvpL/GvpF: GCA_000716895_00819, GCA_000716895_00820, GCA_000716895_00821, GCA_000716895_00822, GCA_000716895_00823
Mixed, incl. Bacterial PH domain, and Bacterial protein of unknown function (DUF881): GCA_000716895_01181, GCA_000716895_01182, GCA_000716895_04155, crgA, GCA_000716895_04157
Mixed, incl. Alpha/beta hydrolase, and YjbR: GCA_000716895_02750, GCA_000716895_02751, GCA_000716895_02752, GCA_000716895_02753, GCA_000716895_03847, GCA_000716895_03848, GCA_000716895_03849, GCA_000716895_03850, GCA_000716895_04708, GCA_000716895_04709
Mixed, incl. Alpha/beta hydrolase, and YjbR: GCA_000716895_02750, GCA_000716895_02751, GCA_000716895_02752, GCA_000716895_02753, GCA_000716895_04708
Mostly uncharacterized, incl. Phage capsid family , and Pfam phage integrase family: GCA_000716895_00920, GCA_000716895_00921, GCA_000716895_03834, GCA_000716895_03835, GCA_000716895_03836, GCA_000716895_03837, GCA_000716895_03838, GCA_000716895_03839, GCA_000716895_03841, GCA_000716895_03842, GCA_000716895_03843, GCA_000716895_03844, GCA_000716895_03845, GCA_000716895_03846, GCA_000716895_05739, GCA_000716895_05740, GCA_000716895_05741, GCA_000716895_05775, GCA_000716895_05776, GCA_000716895_05777
Mostly uncharacterized, incl. Phage capsid family , and Pfam phage integrase family: GCA_000716895_03834, GCA_000716895_03835, GCA_000716895_03836, GCA_000716895_03837, GCA_000716895_03838, GCA_000716895_03839, GCA_000716895_03841, GCA_000716895_03842, GCA_000716895_03843, GCA_000716895_03844, GCA_000716895_03845, GCA_000716895_03846
Mixed, incl. Pfam phage integrase family, and Helix-turn-helix XRE-family like proteins: GCA_000716895_03834, GCA_000716895_03835, GCA_000716895_03836, GCA_000716895_03837, GCA_000716895_03838, GCA_000716895_03839
Mixed, incl. Phage capsid family , and Coiled coil: GCA_000716895_03841, GCA_000716895_03842, GCA_000716895_03843, GCA_000716895_03844, GCA_000716895_03845, GCA_000716895_03846
Mixed, incl. HNH nucleases: GCA_000716895_00920, GCA_000716895_00921, GCA_000716895_05775, GCA_000716895_05776, GCA_000716895_05777
Mixed, incl. RNA degradation, and ATP-binding cassette (ABC) transporter complex: GCA_000716895_05752, GCA_000716895_05753, GCA_000716895_05754, GCA_000716895_05755, GCA_000716895_05756
